Pyrimidine catabolism in Anaerobacillus macyae DSM 16346
Subsystem of AGORA2 Anaerobacillus macyae DSM 16346, a genome-scale metabolic model of Anaerobacillus macyae DSM 16346, version 2.01. It holds 14 reactions and 7 genes.

reaction | equation | compartment | EC | gene rule | PMID
DCMP Deaminase | dCMP + H2O + H+ <-> dUMP + Ammonium | cytosol | 3.5.4.12 | AB986_RS17355 | -
5-Nucleotidase (dUMP) | dUMP + H2O -> Deoxyuridine + phosphate | cytosol | 3.1.3.5, 3.1.3.89 | AB986_RS12075 or AB986_RS03355 | -
Dihydropyrimidinase (5, 6-Dihydrouracil) | 5,6-dihydrouracil + H2O -> N-carbamoyl-beta-alaninate + H+ | cytosol | 3.5.2.2 | AB986_RS03510 | -
Dihydropyrimidinase (Dihydrothymine) | 5,6-dihydrothymine + H2O -> 3-Ureidoisobutyrate + H+ | cytosol | 3.5.2.2 | AB986_RS03510 | -
Dihydrouracil Dehydrogenase (NADP) | 5,6-dihydrouracil + NADP+ <-> H+ + NADPH + uracil | cytosol | 1.3.1.2 | AB986_RS03515 | -
Pyrimidine-Nucleoside Phosphorylase (Uracil) | phosphate + Uridine <-> alpha-D-Ribose 1-phosphate + uracil | cytosol | 2.4.2.2, 2.4.2.3 | AB986_RS01790 | -
pyrimidine nucleoside phosphorylase cytosine | cytosine + alpha-D-Ribose 1-phosphate <-> Cytidine + phosphate | cytosol | 2.4.2.2 | AB986_RS01790 | -
Cytidine Deaminase | Cytidine + H2O + H+ -> Ammonium + Uridine | cytosol | 3.5.4.5 | AB986_RS17500 | -
Dihydrothymin Dehydrogenase (NADP) | 5,6-dihydrothymine + NADP+ <-> H+ + NADPH + Thymine | cytosol | 1.3.1.2 | AB986_RS03515 | -
5-Nucleotidase (UMP) | H2O + UMP -> phosphate + Uridine | cytosol | 3.1.3.5 | AB986_RS12075 or AB986_RS03355 | -
5-Nucleotidase (dCMP) | dCMP + H2O -> Deoxycytidine + phosphate | cytosol | 3.1.3.5, 3.1.3.89 | AB986_RS03355 or AB986_RS12075 | -
Deoxycytidine Deaminase | Deoxycytidine + H2O + H+ -> Deoxyuridine + Ammonium | cytosol | 3.5.4.5 | AB986_RS17500 | -
5-Nucleotidase (CMP) | CMP + H2O -> Cytidine + phosphate | cytosol | 3.1.3.5, 3.1.3.91 | AB986_RS12075 or AB986_RS03355 | -
5-Nucleotidase (dTMP) | dTMP + H2O -> phosphate + Thymidine | cytosol | 3.1.3.35, 3.1.3.5, 3.1.3.89 | AB986_RS03355 or AB986_RS12075 | -